# Photosynthesis > carbon dioxide-bicarbonate interconversion > beta-type carbonic anhydrase

Organism: Malus domestica
Source: MapMan bin assignment (PLAZA 5.0)

Genes assigned to this bin (10):
- MD05G1047300
- MD08G1196500
- MD09G1032400
- MD10G1022000
- MD10G1022200
- MD10G1022400
- MD10G1054100
- MD13G1092500
- MD16G1093300
- MD17G1034000

Identifier: 1.5.2
Parent bin: Photosynthesis > carbon dioxide-bicarbonate interconversion
